EMBL GEMs Mycobacterium colombiense CECT 3035: Methionine Metabolism
Organism: Mycobacterium colombiense CECT 3035
19 reactions and 13 genes.
The model file names no subsystems; reactions are grouped by the subsystem or pathway that their identifiers have in BiGG, VMH, KEGG or MetaCyc, so a group may be only a fragment of its pathway.

1. Homoserine O trans acetylase, EC 2.3.1.31
   Acetyl-CoA + L-Homoserine <-> CoA + O Acetyl L homoserine  (cytosol)
   Genes: metX

2. O acetylhomoserine  thiol  lyase, EC 2.5.1.49
   Hydrogen sulfide + O Acetyl L homoserine -> Acetate + H+ + L-Homocysteine  (cytosol)

3. Adenosylhomocysteinase, EC 3.3.1.1
   S-Adenosyl-L-homocysteine + H2O <-> Adenosine + L-Homocysteine  (cytosol)
   Genes: ahcY

4. Cystathionine beta synthase, EC 4.2.1.22
   L-Homocysteine + L-Serine -> L-Cystathionine + H2O  (cytosol)
   Genes: MCOL_RS23940

5. Cystathionine g lyase, EC 4.4.1.1
   L-Cystathionine + H2O -> 2-Oxobutanoate + L-Cysteine + Ammonium  (cytosol)
   Genes: MCOL_RS21785

6. O-succinylhomoserine lyase (L-cysteine), EC 2.5.1.48
   L-Cysteine + O-Succinyl-L-homoserine -> L-Cystathionine + H+ + Succinate  (cytosol)
   Genes: MCOL_RS21785 or (MCOL_RS01490 and MCOL_RS23930)

7. Cystathionine b-lyase, EC 4.4.1.8
   L-Cystathionine + H2O -> L-Homocysteine + Ammonium + Pyruvate  (cytosol)
   Genes: WP_007770458.1 or MCOL_RS15810

8. Homocysteine S-methyltransferase, EC 2.1.1.10
   S-Adenosyl-L-methionine + L-Homocysteine -> S-Adenosyl-L-homocysteine + H+ + L-Methionine  (cytosol)
   Genes: MCOL_RS00790 or WP_007774152.1

9. Cytosine 5 methyltransferase, EC 2.1.1.37
   S-Adenosyl-L-methionine + Cytosine <-> S-Adenosyl-L-homocysteine + H+ + 5-Methylcytosine  (cytosol)

10. Methionine adenosyltransferase, EC 2.5.1.6
   ATP + H2O + L-Methionine -> S-Adenosyl-L-methionine + Phosphate + Diphosphate  (cytosol)

11. Methionine oxidation (spontaneous)
   Hydrogen peroxide + L-Methionine -> H2O + L-Methionine Sulfoxide  (cytosol)
   Genes: none (spontaneous)

12. L-methionine-S-oxide reductase, EC 1.8.4.14
   L-Methionine Sulfoxide + Reduced thioredoxin -> H2O + L-Methionine + Oxidized thioredoxin  (cytosol)
   Genes: msrA

13. Methionine oxidation 2 (spontaneous)
   Hydrogen peroxide + L-Methionine -> H2O + L-methionine-R-sulfoxide  (cytosol)
   Genes: none (spontaneous)

14. L-methionine-R-sulfoxide reductase, EC 1.8.4.14
   L-methionine-R-sulfoxide + Reduced thioredoxin -> H2O + L-Methionine + Oxidized thioredoxin  (cytosol)
   Genes: WP_007774836.1

15. Methionine synthase, EC 2.1.1.13
   5-Methyltetrahydrofolate + L-Homocysteine -> H+ + L-Methionine + 5,6,7,8-Tetrahydrofolate  (cytosol)
   Genes: metH

16. METS, EC 2.1.1.13
   5-Methyltetrahydrofolate + L-Homocysteine -> L-Methionine + 5,6,7,8-Tetrahydrofolate  (cytosol)
   Genes: metH

17. Homoserine O-succinyltransferase, EC 2.3.1.46
   L-Homoserine + Succinyl-CoA -> CoA + O-Succinyl-L-homoserine  (cytosol)

18. O-succinylhomoserine lyase (H2S), EC 2.5.1.48
   Hydrogen sulfide + O-Succinyl-L-homoserine -> H+ + L-Homocysteine + Succinate  (cytosol)
   Genes: MCOL_RS21785

19. O succinylhomoserine lyase  elimination   reversible, EC 4.2.99.9
   H2O + O-Succinyl-L-homoserine -> 2-Oxobutanoate + H+ + Ammonium + Succinate  (cytosol)
   Genes: MCOL_RS21785 or (MCOL_RS01490 and MCOL_RS23930)

Genes: ahcY, MCOL_RS21785, WP_007770458.1, MCOL_RS15810, MCOL_RS23940, MCOL_RS00790, WP_007774152.1, metX, metH, msrA, WP_007774836.1, MCOL_RS01490, MCOL_RS23930